L-valine biosynthesis in Streptomyces hainanensis

Class: Amino-acid biosynthesis. Proteins placed by automatic annotation (unreviewed entries).

Sub-pathway: L-valine from pyruvate
Step 1 of 4: acetolactate synthase (EC 2.2.1.6). Genes: E1283_14330 (A0A4R4TBT9), ilvN (E1283_14335, A0A4R4THX2)
  2 pyruvate + H(+) = (2S)-2-acetolactate + CO2 [RHEA:25249]
Step 2 of 4: ketol-acid reductoisomerase (NADP(+)) (EC 1.1.1.86); ketol-acid reductoisomerase [NAD(P)(+)] (EC 1.1.1.383). Genes: ilvC (E1283_14340, A0A4R4TIL3)
  (2R)-2,3-dihydroxy-3-methylbutanoate + NADP(+) = (2S)-2-acetolactate + NADPH + H(+) [RHEA:22068]
  (2R,3R)-2,3-dihydroxy-3-methylpentanoate + NADP(+) = (S)-2-ethyl-2-hydroxy-3-oxobutanoate + NADPH + H(+) [RHEA:13493]
Step 3 of 4: dihydroxy-acid dehydratase (EC 4.2.1.9). Genes: ilvD (E1283_27370, A0A4R4SW63)
  (2R,3R)-2,3-dihydroxy-3-methylpentanoate = (S)-3-methyl-2-oxopentanoate + H2O [RHEA:27694]
  (2R)-2,3-dihydroxy-3-methylbutanoate = 3-methyl-2-oxobutanoate + H2O [RHEA:24809]
Step 4 of 4: branched-chain-amino-acid transaminase (EC 2.6.1.42). Genes: E1283_26740 (A0A4R4SX74)
  L-leucine + 2-oxoglutarate = 4-methyl-2-oxopentanoate + L-glutamate [RHEA:18321]
  L-valine + 2-oxoglutarate = 3-methyl-2-oxobutanoate + L-glutamate [RHEA:24813]
  L-isoleucine + 2-oxoglutarate = (S)-3-methyl-2-oxopentanoate + L-glutamate [RHEA:24801]
